Tetrahydrofolate interconversion in Meloidogyne hapla

Class: One-carbon metabolism. Proteins placed by automatic annotation (unreviewed entries).

Member: glycine hydroxymethyltransferase (EC 2.1.2.1). Genes: A0A1I8C223
  (6R)-5,10-methylene-5,6,7,8-tetrahydrofolate + glycine + H2O = (6S)-5,6,7,8-tetrahydrofolate + L-serine [RHEA:15481]
Member: methenyltetrahydrofolate cyclohydrolase (EC 3.5.4.9); formate--tetrahydrofolate ligase (EC 6.3.4.3). Genes: A0A1I8B669
  (6R)-5,10-methenyltetrahydrofolate + H2O = (6R)-10-formyltetrahydrofolate + H(+) [RHEA:23700]
  (6S)-5,6,7,8-tetrahydrofolate + formate + ATP = (6R)-10-formyltetrahydrofolate + ADP + phosphate [RHEA:20221]
Other members. Genes: A0A1I8BDP0
